Organism: Chlamydomonas reinhardtii
Source: MapMan bin assignment (MapMan 3, JGI v5.5)

Genes assigned to this bin (2):
- CHLRE_01g071662v5 (uncharacterized protein)
- CHLRE_01g055408v5 (uncharacterized protein)

MapMan bin: major CHO metabolism > degradation > sucrose > invertases;lipid metabolism > FA synthesis and FA elongation > acyl CoA ligase
Parent bin: major CHO metabolism > degradation > sucrose > invertases;lipid metabolism > FA synthesis and FA elongation
